Organism: Mesorhizobium australicum. Proteins placed by automatic annotation (unreviewed entries).

Sub-pathway: L-valine from pyruvate
Step 1 of 4: acetolactate synthase (EC 2.2.1.6). Genes: SAMN02982922_3358 (A0A1X7P606), SAMN02982922_3357 (A0A1X7P7H5)
  2 pyruvate + H(+) = (2S)-2-acetolactate + CO2 [RHEA:25249]
Step 2 of 4: ketol-acid reductoisomerase (NADP(+)) (EC 1.1.1.86); ketol-acid reductoisomerase [NAD(P)(+)] (EC 1.1.1.383). Genes: ilvC (SAMN02982922_3369, A0A1X7P6J8)
  (2R)-2,3-dihydroxy-3-methylbutanoate + NADP(+) = (2S)-2-acetolactate + NADPH + H(+) [RHEA:22068]
  (2R,3R)-2,3-dihydroxy-3-methylpentanoate + NADP(+) = (S)-2-ethyl-2-hydroxy-3-oxobutanoate + NADPH + H(+) [RHEA:13493]
Step 3 of 4: dihydroxy-acid dehydratase (EC 4.2.1.9). Genes: ilvD (SAMN02982922_3839, A0A1X7PEJ2)
  (2R)-2,3-dihydroxy-3-methylbutanoate = 3-methyl-2-oxobutanoate + H2O [RHEA:24809]
  (2R,3R)-2,3-dihydroxy-3-methylpentanoate = (S)-3-methyl-2-oxopentanoate + H2O [RHEA:27694]
Step 4 of 4: branched-chain-amino-acid transaminase (EC 2.6.1.42). Genes: ilvE (SAMN02982922_4313, A0A1X7PJE1)
  L-isoleucine + 2-oxoglutarate = (S)-3-methyl-2-oxopentanoate + L-glutamate [RHEA:24801]
  L-valine + 2-oxoglutarate = 3-methyl-2-oxobutanoate + L-glutamate [RHEA:24813]
  L-leucine + 2-oxoglutarate = 4-methyl-2-oxopentanoate + L-glutamate [RHEA:18321]

Pathway: L-valine biosynthesis (amino-acid biosynthesis) in Mesorhizobium australicum.
